LOC_Os07g13260 targets (part 4 of 9)
Oryza sativa Japonica Group, PlantRegMap

Genes with the motif in their promoter, continued:
LOC_Os05g11030, LOC_Os10g24510, LOC_Os11g10400, LOC_Os01g31690, LOC_Os05g20500, LOC_Os11g14340, LOC_Os11g33100, LOC_Os02g32630, LOC_Os12g02670, LOC_Os11g43390, LOC_Os05g28260, LOC_Os08g09380, LOC_Os03g47190, LOC_Os09g27920, LOC_Os08g39370, LOC_Os11g01109, LOC_Os02g46640, LOC_Os11g14940, LOC_Os10g35820, LOC_Os08g12800, LOC_Os04g42095, LOC_Os11g14410, LOC_Os07g29450, LOC_Os04g03460, LOC_Os11g17570,
LOC_Os07g03980, LOC_Os06g38970, LOC_Os12g21540, LOC_Os07g15670, LOC_Os01g10650, LOC_Os11g10540, LOC_Os01g23610, LOC_Os12g38430, LOC_Os11g34180, LOC_Os02g26860, LOC_Os02g35860, LOC_Os12g30000, LOC_Os03g10110, LOC_Os01g40830, LOC_Os03g62570, LOC_Os06g14680, LOC_Os08g12010, LOC_Os01g27630, LOC_Os05g29974, LOC_Os05g45810, LOC_Os01g66500, LOC_Os10g17840, LOC_Os01g58980, LOC_Os02g53500, LOC_Os11g05920,
LOC_Os07g09384, LOC_Os04g42430, LOC_Os11g37944, LOC_Os11g14200, LOC_Os12g07990, LOC_Os09g14100, LOC_Os10g28200, LOC_Os11g43950, LOC_Os04g39440, LOC_Os02g25830, LOC_Os03g12330, LOC_Os02g03770, LOC_Os06g01600, LOC_Os04g27820, LOC_Os03g53230, LOC_Os02g07080, LOC_Os04g58470, LOC_Os10g30540, LOC_Os02g04915, LOC_Os01g71970, LOC_Os02g42860, LOC_Os05g06360, LOC_Os10g04370, LOC_Os06g30590, LOC_Os01g50030,
LOC_Os05g07080, LOC_Os11g01860, LOC_Os12g19030, LOC_Os08g31400, LOC_Os08g01780, ChrSy.fgenesh.gene.81, LOC_Os01g60930, LOC_Os10g04160, LOC_Os01g40330, LOC_Os08g36040, LOC_Os02g53410, LOC_Os02g39550, LOC_Os05g13800, LOC_Os01g14250, LOC_Os11g05790, LOC_Os12g21490, LOC_Os01g23500, LOC_Os09g02500, LOC_Os01g41010, LOC_Os02g05150, LOC_Os08g33440, LOC_Os03g04250, LOC_Os04g39320, LOC_Os07g04730, LOC_Os10g21254,
LOC_Os03g40100, LOC_Os10g37560, LOC_Os02g17320, LOC_Os01g11330, LOC_Os09g32100, LOC_Os05g42000, LOC_Os03g07080, LOC_Os04g58070, LOC_Os12g43750, LOC_Os12g41720, LOC_Os04g38850, LOC_Os03g16640, LOC_Os03g63750, LOC_Os06g51100, LOC_Os07g12220, LOC_Os09g13860, LOC_Os11g29760, LOC_Os11g08130, LOC_Os01g12100, LOC_Os09g22490, LOC_Os12g32000, LOC_Os03g19350, LOC_Os08g39870, LOC_Os07g18350, LOC_Os11g33170,
LOC_Os01g57954, LOC_Os07g07880, LOC_Os01g49920, LOC_Os03g53380, LOC_Os05g47820, LOC_Os01g70250, LOC_Os07g11780, LOC_Os04g56740, LOC_Os03g28980, LOC_Os06g48330, LOC_Os01g40630, LOC_Os11g15670, LOC_Os07g03820, LOC_Os08g01810, LOC_Os09g25910, LOC_Os10g24400, LOC_Os10g26590, LOC_Os09g05040, LOC_Os12g44220, LOC_Os06g40050, LOC_Os02g58680, LOC_Os12g35630, LOC_Os07g12920, LOC_Os01g54510, LOC_Os04g33460,
LOC_Os02g18000, LOC_Os09g34280, LOC_Os04g46200, ChrSy.fgenesh.gene.13, LOC_Os03g60460, LOC_Os02g54340, LOC_Os12g19860, LOC_Os04g04254, LOC_Os01g42640, LOC_Os09g25190, LOC_Os01g20110, LOC_Os11g16390, LOC_Os05g15070, LOC_Os01g32330, LOC_Os03g40370, LOC_Os06g30370, LOC_Os03g55430, LOC_Os02g53000, LOC_Os02g27020, LOC_Os06g21650, LOC_Os05g44220, LOC_Os11g24620, LOC_Os12g26810, LOC_Os05g43380, LOC_Os01g52390,
LOC_Os02g50990, LOC_Os11g47229, LOC_Os10g28900, LOC_Os05g26194, LOC_Os04g59520, LOC_Os02g04900, LOC_Os04g52830, LOC_Os02g15430, LOC_Os12g14360, LOC_Os06g09380, LOC_Os09g24200, LOC_Os03g02180, LOC_Os01g42790, LOC_Os01g50280, LOC_Os02g57270, LOC_Os03g60950, LOC_Os09g26190, LOC_Os04g14040, LOC_Os09g19960, LOC_Os02g58650, LOC_Os10g39160, LOC_Os07g46870, LOC_Os03g45770, LOC_Os01g42970, LOC_Os06g01890,
LOC_Os03g37940, LOC_Os06g48980, LOC_Os05g51260, LOC_Os04g03080, LOC_Os05g23200, LOC_Os07g20850, LOC_Os06g16110, LOC_Os07g37530, LOC_Os08g11599, LOC_Os10g04400, LOC_Os02g53340, LOC_Os03g50100, LOC_Os02g16640, LOC_Os07g49530, LOC_Os12g38570, LOC_Os06g27860, LOC_Os05g39720, LOC_Os07g42180, LOC_Os05g51430, LOC_Os02g08110, LOC_Os01g09990, LOC_Os08g43260, LOC_Os10g34880, LOC_Os10g10780, LOC_Os06g09600,
LOC_Os02g30780, LOC_Os01g54100, LOC_Os02g49710, LOC_Os09g09830, LOC_Os04g39020, LOC_Os10g40660, LOC_Os03g11960, LOC_Os03g63530, LOC_Os03g50440, LOC_Os01g29910, LOC_Os08g37170, LOC_Os12g42290, LOC_Os04g22220, LOC_Os01g45250, LOC_Os02g05630, LOC_Os08g38330, LOC_Os02g07650, LOC_Os11g05420, LOC_Os11g34880, LOC_Os08g03760, LOC_Os01g05720, LOC_Os07g20380, LOC_Os03g62090, LOC_Os01g51120, LOC_Os07g17010,
LOC_Os09g23334, LOC_Os07g45900, LOC_Os02g08330, LOC_Os11g46960, LOC_Os01g70810, LOC_Os01g66870, LOC_Os04g47140, LOC_Os08g17890, LOC_Os11g14570, LOC_Os06g22300, LOC_Os03g11130, LOC_Os01g48930, LOC_Os02g22430, LOC_Os01g24690, LOC_Os01g62410, LOC_Os09g25000, LOC_Os09g04950, LOC_Os01g60330, LOC_Os03g48660, LOC_Os12g18020, LOC_Os11g05510, LOC_Os05g41550, LOC_Os11g11920, LOC_Os06g49070, LOC_Os07g33730,
LOC_Os10g11980, LOC_Os03g52900, LOC_Os03g44830, LOC_Os07g43470, LOC_Os11g01118, LOC_Os01g57610, LOC_Os12g05120, LOC_Os03g22430, MYBS2, LOC_Os08g03880, LOC_Os02g21880, LOC_Os06g09570, LOC_Os02g15000, LOC_Os11g06770, LOC_Os10g08610, LOC_Os10g33230, LOC_Os06g09580, LOC_Os07g01880, LOC_Os05g47750, LOC_Os04g48700, LOC_Os06g10310, LOC_Os01g58444, LOC_Os02g37480, LOC_Os04g54620, LOC_Os12g05410,
LOC_Os02g07920, LOC_Os01g21610, LOC_Os03g22230, LOC_Os02g01800, LOC_Os05g45140, LOC_Os05g28960, LOC_Os01g52100, LOC_Os06g11630, LOC_Os03g24620, LOC_Os05g11920, LOC_Os05g06540, LOC_Os12g27102, LOC_Os08g04630, LOC_Os01g02670, LOC_Os04g19040, LOC_Os11g35230, LOC_Os10g26560, LOC_Os01g40520, LOC_Os01g73280, LOC_Os04g39340, LOC_Os02g03110, LOC_Os02g25630, LOC_Os05g49030, LOC_Os02g52790, LOC_Os01g42430,
LOC_Os03g38689, LOC_Os10g03480, LOC_Os02g52260, LOC_Os03g52330, LOC_Os03g13740, LOC_Os01g38290, LOC_Os04g33570, LOC_Os02g08220, LOC_Os08g25380, LOC_Os10g08400, LOC_Os11g31760, LOC_Os01g25740, LOC_Os06g51380, LOC_Os06g21570, LOC_Os02g37470, LOC_Os03g20810, LOC_Os06g20070, LOC_Os03g19990, LOC_Os02g30600, LOC_Os04g35210, LOC_Os10g26890, LOC_Os02g02520, LOC_Os11g38510, LOC_Os12g43070, LOC_Os02g54600,
LOC_Os01g10250, LOC_Os11g09478, LOC_Os06g44470, LOC_Os03g13390, LOC_Os08g26580, LOC_Os08g42020, LOC_Os10g33630, LOC_Os12g43960, LOC_Os09g01310, LOC_Os01g21960, LOC_Os01g56235, LOC_Os06g46930, LOC_Os08g26120, LOC_Os01g29880, LOC_Os05g05960, LOC_Os01g56380, LOC_Os09g38180, LOC_Os09g38320, LOC_Os10g37740, LOC_Os03g14290, LOC_Os10g37500, LOC_Os10g38350, LOC_Os01g43580, LOC_Os04g16838, LOC_Os08g06760,
LOC_Os12g41500, LOC_Os02g47500, LOC_Os02g47000, LOC_Os03g49750, LOC_Os02g14900, LOC_Os01g25440, LOC_Os05g06700, LOC_Os04g44760, LOC_Os09g30270, LOC_Os09g36190, LOC_Os02g32080, LOC_Os07g26160, LOC_Os09g35860, LOC_Os02g33100, LOC_Os03g09130, LOC_Os01g08840, LOC_Os02g32490, LOC_Os11g32870, LOC_Os07g37880, LOC_Os02g16540, LOC_Os08g15540, LOC_Os01g65660, LOC_Os05g27660, LOC_Os04g28620, ChrUn.fgenesh.gene.73,
LOC_Os04g14280, LOC_Os08g24880, LOC_Os08g40250, LOC_Os01g40670, LOC_Os01g08660, LOC_Os05g29700, LOC_Os01g59170, LOC_Os07g38740, LOC_Os04g47930, LOC_Os01g21210, LOC_Os07g02624, LOC_Os09g02214, LOC_Os02g34810, LOC_Os03g62530, LOC_Os09g09560, LOC_Os01g51020, LOC_Os10g27430, LOC_Os06g05750, LOC_Os01g64140, LOC_Os01g57280, LOC_Os07g05400, LOC_Os04g40680, LOC_Os01g43510, LOC_Os11g43750, LOC_Os10g21920,
LOC_Os05g51020, LOC_Os02g17534, LOC_Os05g08040, LOC_Os02g01040, LOC_Os12g02340, LOC_Os07g07510, LOC_Os04g08760, ChrSy.fgenesh.gene.65, LOC_Os02g47840, LOC_Os02g31840, LOC_Os05g07880, LOC_Os10g14295, LOC_Os05g41130, LOC_Os04g30200, LOC_Os03g48000, LOC_Os12g29714, LOC_Os08g03650, LOC_Os04g10550, LOC_Os03g06750, LOC_Os05g02050, LOC_Os01g41110, LOC_Os02g43890, LOC_Os06g41010, LOC_Os11g15750, LOC_Os11g01660,
LOC_Os08g04290, LOC_Os10g22210, LOC_Os07g43690, LOC_Os07g02000, LOC_Os04g03860, LOC_Os12g01940, LOC_Os07g41550, LOC_Os04g11390, LOC_Os08g22200, LOC_Os10g36410, LOC_Os08g40440, LOC_Os12g22210, LOC_Os11g13420, LOC_Os01g73640, LOC_Os03g25330, LOC_Os05g02940, LOC_Os04g45821, LOC_Os03g01240, LOC_Os11g01980, LOC_Os04g48780, LOC_Os04g55360, LOC_Os08g02690, LOC_Os05g49530, LOC_Os05g10840, LOC_Os11g38920,
LOC_Os08g29615, LOC_Os12g05830, LOC_Os02g57010, LOC_Os02g30480, LOC_Os01g01930, LOC_Os05g18390, LOC_Os02g09780, LOC_Os06g31562, LOC_Os05g28310, LOC_Os03g45260, LOC_Os09g15630, LOC_Os02g40710, LOC_Os04g24140, LOC_Os08g31730, LOC_Os12g39960, LOC_Os03g02010, LOC_Os07g41400, LOC_Os02g16730, LOC_Os09g19734, LOC_Os06g41150, LOC_Os12g22140, LOC_Os01g07630, LOC_Os08g17880, LOC_Os01g56640, LOC_Os04g39430,
LOC_Os12g38840, LOC_Os07g09580, LOC_Os10g02200, LOC_Os04g22950, LOC_Os05g41590, LOC_Os09g13670, LOC_Os02g17350, LOC_Os12g37980, LOC_Os03g25770, LOC_Os06g03020, LOC_Os11g06760, LOC_Os07g43330, LOC_Os01g67850, LOC_Os03g01012, ChrSy.fgenesh.gene.36, LOC_Os03g16530, LOC_Os04g58570, LOC_Os03g05980, LOC_Os07g10860, LOC_Os04g24670, LOC_Os04g28000, LOC_Os08g43740, LOC_Os09g18010, LOC_Os04g07880, LOC_Os08g28750,
LOC_Os03g39020, LOC_Os04g46560, LOC_Os11g02310, LOC_Os08g43020, LOC_Os06g11660, LOC_Os03g42840, LOC_Os02g24642, LOC_Os11g32940, LOC_Os03g62190, LOC_Os03g46480, LOC_Os08g43540, LOC_Os11g42270, LOC_Os01g18280, LOC_Os04g40740, LOC_Os04g28050, LOC_Os10g32710, LOC_Os03g13600, LOC_Os10g26140, LOC_Os03g60992, LOC_Os11g03880, LOC_Os10g02090, LOC_Os08g40850, LOC_Os04g29600, LOC_Os03g07190, LOC_Os08g02520,
LOC_Os06g38470, LOC_Os01g21320, LOC_Os09g33660, LOC_Os10g02330, LOC_Os09g20030, LOC_Os02g05680, LOC_Os08g01960, LOC_Os06g01150, LOC_Os06g41550, LOC_Os04g38980, LOC_Os03g09080, LOC_Os06g35750, LOC_Os12g09200, LOC_Os11g44960, LOC_Os05g25050, LOC_Os02g42810, LOC_Os07g33740, LOC_Os12g42910, LOC_Os04g35680, LOC_Os07g06750, LOC_Os05g15270, LOC_Os01g50616, LOC_Os09g22420, LOC_Os07g08890, LOC_Os06g48940,
LOC_Os03g21250, LOC_Os01g55180, LOC_Os11g04150, LOC_Os08g09480, LOC_Os01g16930, LOC_Os11g28050, LOC_Os05g50660, LOC_Os08g08840, LOC_Os09g04410, LOC_Os10g17960, LOC_Os02g18520, LOC_Os10g32199, LOC_Os01g47080, LOC_Os09g30100, LOC_Os10g08460, LOC_Os07g09640, LOC_Os07g10470, LOC_Os07g07640, LOC_Os03g35849, LOC_Os12g17590, LOC_Os05g06300, LOC_Os03g51830, LOC_Os09g26690, LOC_Os11g34470, LOC_Os09g36080,
LOC_Os06g01640, LOC_Os07g34050, LOC_Os02g18830, LOC_Os05g18190, LOC_Os07g22150, LOC_Os12g14220, LOC_Os05g38900, LOC_Os12g27330, LOC_Os02g56540, LOC_Os02g08160, LOC_Os11g19350, LOC_Os12g30120, LOC_Os03g25710, LOC_Os02g30420, LOC_Os02g57570, LOC_Os01g39540, LOC_Os11g16450, LOC_Os03g08920, LOC_Os11g37730, LOC_Os08g31950, LOC_Os03g27019, LOC_Os11g07020, LOC_Os04g56470, LOC_Os04g05380, LOC_Os07g43780,
LOC_Os03g31570, LOC_Os11g34710, LOC_Os10g22430, LOC_Os01g51810, LOC_Os08g38570, LOC_Os10g20240, LOC_Os07g02260, LOC_Os03g61950, LOC_Os12g18200, LOC_Os08g16470, LOC_Os07g10230, LOC_Os05g41270, LOC_Os01g74520, LOC_Os01g05490, LOC_Os10g27330, LOC_Os06g09540, LOC_Os02g05980, LOC_Os08g37940, LOC_Os08g43130, LOC_Os08g33720, LOC_Os05g12500, LOC_Os12g34980, LOC_Os03g12238, LOC_Os03g62030, LOC_Os08g16140,
LOC_Os02g43865, LOC_Os07g12670, LOC_Os10g37210, LOC_Os03g03650, LOC_Os01g29080, LOC_Os12g40010, LOC_Os11g02464, LOC_Os06g38210, LOC_Os01g15100, LOC_Os11g27530, LOC_Os03g16700, LOC_Os11g37920, LOC_Os02g05710, LOC_Os07g02300, LOC_Os02g34690, LOC_Os04g25280, LOC_Os07g44744, ChrSy.fgenesh.gene.29, LOC_Os06g18010, LOC_Os10g34590, LOC_Os08g35050, LOC_Os09g25960, LOC_Os07g42626, LOC_Os01g50060, LOC_Os03g08270,
LOC_Os06g39450, LOC_Os01g07910, LOC_Os12g43150, LOC_Os12g03510, LOC_Os11g06330, LOC_Os01g13650, LOC_Os07g35004, LOC_Os01g33720, LOC_Os12g01300, LOC_Os01g64790, LOC_Os12g07480, LOC_Os05g08920, LOC_Os07g05470, LOC_Os11g43780, LOC_Os01g17990, LOC_Os06g09910, LOC_Os03g59030, LOC_Os01g09420, LOC_Os04g50080, LOC_Os07g36080, LOC_Os02g30800, LOC_Os07g06540, LOC_Os05g06770, LOC_Os07g05950, LOC_Os09g15880,
LOC_Os04g55930, LOC_Os02g37590, LOC_Os11g31020, LOC_Os04g36810, LOC_Os01g23260, LOC_Os04g58590, LOC_Os12g07420, LOC_Os02g12794, LOC_Os06g08350, LOC_Os01g07300, LOC_Os10g42720, LOC_Os07g30154, LOC_Os08g21124, LOC_Os10g21308, LOC_Os11g35170, LOC_Os02g30450, LOC_Os11g25590, LOC_Os04g40300, LOC_Os10g12080, LOC_Os08g09700, LOC_Os07g39340, LOC_Os01g34010, LOC_Os01g60620, LOC_Os04g13150, LOC_Os08g31160,
LOC_Os01g24090, LOC_Os10g07538, LOC_Os09g17140, LOC_Os01g72170, LOC_Os12g38580, LOC_Os06g19640, LOC_Os05g36400, LOC_Os09g25200, LOC_Os05g23850, LOC_Os06g48170, LOC_Os06g34630, LOC_Os06g14390, LOC_Os11g18550, LOC_Os06g21240, LOC_Os03g03830, LOC_Os01g09030, LOC_Os02g02270, LOC_Os06g35550, LOC_Os02g37130, LOC_Os01g73830, LOC_Os10g35540, LOC_Os04g58000, LOC_Os07g38890, LOC_Os06g48740, LOC_Os02g49640,
LOC_Os03g61640, LOC_Os02g53660, LOC_Os11g11620, LOC_Os04g31520, LOC_Os04g35240, LOC_Os04g57220, LOC_Os01g28380, LOC_Os06g38810, LOC_Os07g45060, LOC_Os03g44944, LOC_Os04g38710, LOC_Os07g12890, LOC_Os03g05290, LOC_Os04g50730, LOC_Os07g15790, LOC_Os01g46750, LOC_Os05g47720, LOC_Os05g01940, LOC_Os01g02870, LOC_Os11g10000, LOC_Os02g44150, LOC_Os01g53870, LOC_Os11g06480, LOC_Os09g12700, LOC_Os04g58090,
LOC_Os06g11910, LOC_Os01g09200, LOC_Os11g20010, LOC_Os05g30160, LOC_Os07g26600, LOC_Os04g50920, LOC_Os02g37080, LOC_Os05g26260, LOC_Os01g45650, LOC_Os08g38260, LOC_Os06g45910, LOC_Os06g38140, LOC_Os10g04120, LOC_Os02g18370, LOC_Os08g37020, LOC_Os11g46900, LOC_Os05g08650, LOC_Os12g05250, LOC_Os02g54310, LOC_Os11g12840, LOC_Os06g06900, LOC_Os02g14730, LOC_Os07g08480, LOC_Os12g34850, LOC_Os07g34770,
LOC_Os01g56200, LOC_Os09g33600, LOC_Os09g18430, LOC_Os08g43840, LOC_Os01g22640, LOC_Os04g05260, LOC_Os06g45900, LOC_Os09g11270, LOC_Os06g14720, LOC_Os10g30610, LOC_Os08g40900, LOC_Os02g39890, LOC_Os03g16230, LOC_Os05g35380, LOC_Os08g30100, LOC_Os09g02060, LOC_Os12g29340, LOC_Os09g11460, LOC_Os06g47000, LOC_Os02g48090, LOC_Os01g14920, LOC_Os04g24690, LOC_Os03g14270, LOC_Os07g12230, LOC_Os02g14760,
LOC_Os01g09960, LOC_Os10g39450, LOC_Os01g12000, LOC_Os03g45180, LOC_Os08g16430, LOC_Os01g10880, LOC_Os11g38000, LOC_Os08g18770, LOC_Os01g36670, LOC_Os07g28850, LOC_Os04g42360, LOC_Os04g02610, LOC_Os04g32820, LOC_Os08g19190, LOC_Os12g07140, LOC_Os06g40510, LOC_Os01g15920, LOC_Os05g20830, LOC_Os12g11440, LOC_Os07g32420, LOC_Os04g10620, LOC_Os02g35620, LOC_Os02g11900, LOC_Os09g19290, LOC_Os12g28790,
LOC_Os01g08270, LOC_Os12g05310, LOC_Os06g33910, LOC_Os01g43290, LOC_Os04g41040, LOC_Os03g43650, LOC_Os03g45800, LOC_Os02g09540, LOC_Os03g12620, LOC_Os12g07440, LOC_Os07g08800, LOC_Os05g40640, LOC_Os01g55820, LOC_Os01g73960, LOC_Os10g28150, LOC_Os02g58570, LOC_Os06g47570, LOC_Os01g06570, LOC_Os10g26520, LOC_Os01g65902, LOC_Os05g50120, LOC_Os08g24940, LOC_Os10g41689, LOC_Os06g28020, LOC_Os06g21498,
LOC_Os01g60230, LOC_Os02g27300, LOC_Os03g24339, LOC_Os06g45940, LOC_Os03g38076, LOC_Os03g54960, LOC_Os06g35050, LOC_Os04g16832, LOC_Os01g46040, LOC_Os01g56250, LOC_Os12g34140, LOC_Os04g58100, LOC_Os04g48470, LOC_Os05g11770, LOC_Os04g36700, LOC_Os04g47620, LOC_Os07g32330, LOC_Os11g24530, LOC_Os11g25600, LOC_Os05g05900, LOC_Os06g35910, LOC_Os10g34910, LOC_Os02g10650, LOC_Os04g17500, LOC_Os06g01195,
LOC_Os11g11480, LOC_Os03g22410, LOC_Os12g02750, LOC_Os10g33030, LOC_Os04g01510, LOC_Os05g32670, LOC_Os02g40900, LOC_Os04g55650, LOC_Os08g28300, LOC_Os04g16736, LOC_Os03g13840, LOC_Os04g17220, LOC_Os02g20960, LOC_Os01g54190, LOC_Os07g11890, LOC_Os04g13170, LOC_Os09g36560, LOC_Os11g12290, LOC_Os01g69990, LOC_Os08g02050, LOC_Os04g39200, LOC_Os10g36450, LOC_Os01g48800, LOC_Os04g51580, LOC_Os05g05320,
LOC_Os08g45240, LOC_Os09g24660, LOC_Os02g48660, LOC_Os01g13490, LOC_Os04g38540, LOC_Os07g27610, LOC_Os10g28630, LOC_Os03g18370, LOC_Os01g04324, LOC_Os12g01540, LOC_Os03g27250, LOC_Os01g02450, LOC_Os01g06870, LOC_Os12g32470, LOC_Os05g27060, LOC_Os09g07380, LOC_Os01g01190, LOC_Os03g48110, LOC_Os12g36110, LOC_Os11g31080, LOC_Os01g61910, LOC_Os05g45700, LOC_Os01g45640, LOC_Os06g44200, LOC_Os07g14910,
LOC_Os03g12750, LOC_Os04g08720, LOC_Os05g07490, LOC_Os01g33040, LOC_Os12g25850, LOC_Os04g50164, LOC_Os01g11270, LOC_Os11g03370, LOC_Os07g03560, LOC_Os02g32730, LOC_Os08g06250, LOC_Os08g17600, LOC_Os02g41750, LOC_Os06g39900, LOC_Os02g16590, LOC_Os01g31940, LOC_Os05g39630, LOC_Os06g05368, LOC_Os02g40690, LOC_Os07g03260, LOC_Os05g47660, LOC_Os12g01355, LOC_Os07g27350, LOC_Os09g32250, LOC_Os03g49700,
LOC_Os01g19400, LOC_Os03g58420, LOC_Os07g07020, LOC_Os10g42650, LOC_Os11g16580, LOC_Os03g41612, LOC_Os05g43582, LOC_Os04g51910, LOC_Os02g56420, LOC_Os03g26840, LOC_Os01g58039, LOC_Os08g39150, LOC_Os02g57880, LOC_Os05g14930, LOC_Os02g06400, LOC_Os07g03390, LOC_Os01g22710, LOC_Os07g45590, LOC_Os11g08080, LOC_Os03g01260, LOC_Os03g63650, LOC_Os11g17060, LOC_Os05g43280, LOC_Os01g60440, LOC_Os12g24130,
LOC_Os02g14110, LOC_Os06g19120, LOC_Os11g03270, LOC_Os08g20290, LOC_Os08g02220, LOC_Os11g03110, LOC_Os01g07382, LOC_Os01g73990, LOC_Os01g09770, LOC_Os10g25360, LOC_Os04g51320, LOC_Os05g24970, LOC_Os03g46590, LOC_Os03g13790, LOC_Os11g14530, LOC_Os11g09230, LOC_Os01g04560, LOC_Os01g68260, LOC_Os10g40110, LOC_Os08g30200, LOC_Os07g05780, LOC_Os02g27050, LOC_Os12g09230, LOC_Os03g26910, LOC_Os03g64060,
LOC_Os04g10460, LOC_Os05g02790, LOC_Os06g49320, LOC_Os04g07160, LOC_Os12g30890, LOC_Os11g06950, LOC_Os04g31110, LOC_Os09g25420, LOC_Os07g11420, LOC_Os09g38650, LOC_Os01g53060, LOC_Os04g32800, LOC_Os02g16480, LOC_Os08g33950, LOC_Os03g49126, LOC_Os03g22750, LOC_Os03g22350, LOC_Os01g47280, LOC_Os05g19980, ChrUn.fgenesh.gene.58, LOC_Os11g30750, LOC_Os11g38830, LOC_Os05g20250, LOC_Os04g31790, LOC_Os07g26410,
LOC_Os03g25760, LOC_Os07g08820, LOC_Os10g22484, LOC_Os11g07780, LOC_Os04g45730, LOC_Os05g20740, LOC_Os02g19460, LOC_Os12g40840, LOC_Os12g40530, LOC_Os10g40140, LOC_Os06g20770, LOC_Os04g35630, LOC_Os11g41710, LOC_Os01g10210, LOC_Os11g36420, LOC_Os08g03290, LOC_Os03g11340, LOC_Os05g47980, LOC_Os08g13170, LOC_Os03g51430, LOC_Os08g07710, LOC_Os11g19149, LOC_Os07g17970, LOC_Os03g36530, LOC_Os11g37640,
LOC_Os03g01222, LOC_Os04g57900, LOC_Os12g13670, LOC_Os07g15170, LOC_Os04g13590, LOC_Os01g53130, LOC_Os10g29660, LOC_Os06g43140, LOC_Os04g58030, LOC_Os04g03990, LOC_Os06g06000, LOC_Os05g13440, LOC_Os02g07130, LOC_Os06g03400, LOC_Os10g33350, LOC_Os01g21810, LOC_Os02g43530, LOC_Os03g61260, LOC_Os09g26180, LOC_Os06g02580, LOC_Os07g39510, LOC_Os11g47350, LOC_Os09g27420, LOC_Os06g20430, LOC_Os04g30190,
LOC_Os09g12190, LOC_Os07g31500, LOC_Os03g03670, LOC_Os01g45570, LOC_Os09g35030, LOC_Os03g01018, LOC_Os04g51794, LOC_Os02g32570, LOC_Os02g33710, LOC_Os07g36290, LOC_Os02g49540, LOC_Os02g46900, LOC_Os06g02500, LOC_Os06g41710, LOC_Os10g37220, LOC_Os01g41610, LOC_Os10g37840, LOC_Os12g39060, LOC_Os09g25320, LOC_Os06g33840, LOC_Os05g49970, LOC_Os02g57800, LOC_Os11g19610, LOC_Os12g18650, LOC_Os04g18970,
LOC_Os04g31730, LOC_Os05g01170, LOC_Os12g18930, LOC_Os04g47820, LOC_Os09g10149, LOC_Os04g28790, LOC_Os01g42330, LOC_Os03g02440, LOC_Os07g47300, LOC_Os05g06660, LOC_Os12g16540, LOC_Os07g32830, LOC_Os08g22780, LOC_Os01g74610, LOC_Os02g30240, LOC_Os08g32080, LOC_Os04g39730, LOC_Os12g04400, ChrUn.fgenesh.gene.33, LOC_Os07g46370, LOC_Os03g44340, LOC_Os02g32930, LOC_Os07g09900, LOC_Os12g30540, LOC_Os02g53520,
LOC_Os08g22340, LOC_Os03g61440, LOC_Os07g40180, LOC_Os01g48370, LOC_Os03g59774, LOC_Os12g22030, LOC_Os11g47970, LOC_Os01g39520, LOC_Os04g38930, LOC_Os09g36370, LOC_Os01g33230, LOC_Os06g08860, LOC_Os04g57210, LOC_Os12g36910, LOC_Os06g12690, LOC_Os06g12100, LOC_Os08g40260, LOC_Os11g45890, LOC_Os04g45780, LOC_Os09g32050, LOC_Os06g08440, LOC_Os04g04470, LOC_Os03g11010, LOC_Os02g55050, LOC_Os12g19790,
LOC_Os03g10520, LOC_Os03g40080, LOC_Os08g03090, LOC_Os10g38278, LOC_Os06g06750, LOC_Os01g51580, LOC_Os12g08300, LOC_Os06g32860, LOC_Os05g33780, LOC_Os05g09450, LOC_Os01g14690, LOC_Os05g05940, LOC_Os04g51130, LOC_Os05g01540, LOC_Os02g27760, LOC_Os02g50830, LOC_Os01g40720, LOC_Os10g34660, LOC_Os02g45180, LOC_Os07g18570, LOC_Os11g46810, LOC_Os11g24500, LOC_Os10g21000, LOC_Os06g04950, LOC_Os08g36920,
LOC_Os11g24570, LOC_Os11g19790, LOC_Os05g14870, LOC_Os09g23720, LOC_Os10g31770, LOC_Os03g04470, LOC_Os06g18020, LOC_Os08g20620, LOC_Os01g41210, LOC_Os11g47330, LOC_Os01g33970, LOC_Os06g46830, LOC_Os08g26040, LOC_Os06g19100, LOC_Os12g28080, LOC_Os11g43530, LOC_Os01g32230, LOC_Os07g37260, LOC_Os01g14960, LOC_Os02g49300, LOC_Os02g16130, LOC_Os07g42150, LOC_Os04g13340, LOC_Os01g68790, LOC_Os03g38840,
LOC_Os02g32340, LOC_Os09g34330, LOC_Os11g04910, LOC_Os07g12460, LOC_Os04g24165, LOC_Os05g03920, LOC_Os02g09190, LOC_Os12g27220, LOC_Os12g12870, LOC_Os02g47870, LOC_Os11g32200, LOC_Os02g03860, LOC_Os05g05800, LOC_Os06g36620, LOC_Os12g40800, LOC_Os02g02620, LOC_Os09g03290, LOC_Os05g13780, LOC_Os02g49720, LOC_Os12g31640, LOC_Os01g28220, LOC_Os06g14020, PSK1, LOC_Os02g15820, LOC_Os12g07230,
LOC_Os12g18830, LOC_Os12g28560, LOC_Os05g23780, LOC_Os10g05010, LOC_Os08g17010, LOC_Os01g56140, LOC_Os02g49070, LOC_Os07g05830, LOC_Os07g16170, LOC_Os02g50880, LOC_Os04g09450, LOC_Os07g37400, LOC_Os05g37434, LOC_Os06g04830, LOC_Os01g28040, LOC_Os02g15880, LOC_Os07g44970, LOC_Os12g32870, LOC_Os12g43670, LOC_Os08g15790, LOC_Os07g30820, LOC_Os04g12890, LOC_Os11g06030, LOC_Os07g09600, LOC_Os01g43100,
LOC_Os01g13470, LOC_Os05g31920, LOC_Os09g11580, LOC_Os08g30790, LOC_Os03g08550, LOC_Os06g49185, LOC_Os10g09860, LOC_Os07g31080, LOC_Os06g32030, LOC_Os03g24560, LOC_Os08g04890, LOC_Os01g39940, LOC_Os07g08290, LOC_Os01g34610, LOC_Os07g12110, LOC_Os03g15570, LOC_Os08g42290, LOC_Os05g07030, LOC_Os04g20690, LOC_Os06g37840, LOC_Os06g50190, LOC_Os08g09360, LOC_Os08g22016, LOC_Os06g39708, LOC_Os10g17440,
LOC_Os11g23760, LOC_Os11g36520, LOC_Os03g07310, LOC_Os08g11500, LOC_Os01g73700, LOC_Os01g73656, LOC_Os09g01450, LOC_Os07g08530, LOC_Os04g02450, LOC_Os08g08750, LOC_Os03g03140, LOC_Os05g14370, LOC_Os08g43560, LOC_Os03g30780, LOC_Os03g39700, LOC_Os09g39180, LOC_Os11g19900, LOC_Os06g36859, LOC_Os02g12380, LOC_Os11g40230, LOC_Os06g24250, LOC_Os02g13890, LOC_Os07g29500, LOC_Os10g27174, LOC_Os08g34930,
LOC_Os01g01700, LOC_Os10g21600, LOC_Os02g07210, LOC_Os06g49090, LOC_Os01g69940, LOC_Os12g40520, LOC_Os06g14280, LOC_Os05g31340, LOC_Os02g09650, LOC_Os12g42840, LOC_Os06g20400, LOC_Os02g22500, LOC_Os01g64262, LOC_Os01g47730, LOC_Os09g20579, LOC_Os02g20510, LOC_Os04g08230, LOC_Os03g30200, LOC_Os03g23030, LOC_Os06g37580, LOC_Os04g58860, LOC_Os05g03750, LOC_Os02g32220, LOC_Os11g44580, LOC_Os10g02360,
LOC_Os05g24530, LOC_Os10g26610, LOC_Os10g42970, LOC_Os12g35360, LOC_Os08g43250, LOC_Os04g01540, LOC_Os06g04840, LOC_Os03g54050, LOC_Os02g20470, LOC_Os05g13490, LOC_Os01g51590, LOC_Os12g32710, LOC_Os05g15600, LOC_Os10g26280, LOC_Os03g47780, LOC_Os08g11990, LOC_Os02g10170, LOC_Os02g15440, LOC_Os01g03070, LOC_Os12g09440, LOC_Os06g29250, LOC_Os12g16230, LOC_Os02g53480, LOC_Os09g32550, LOC_Os03g05750,
LOC_Os08g15278, LOC_Os12g17860, LOC_Os05g15940, LOC_Os06g51029, LOC_Os03g15670, LOC_Os04g31350, LOC_Os02g49940, LOC_Os01g66420, LOC_Os10g21400, LOC_Os11g13990, LOC_Os06g04910, LOC_Os03g33680, LOC_Os08g05880, LOC_Os06g19400, LOC_Os07g32240, LOC_Os09g26880, LOC_Os06g10660, LOC_Os06g23360, LOC_Os01g67630, LOC_Os07g18680, LOC_Os11g31450, LOC_Os12g42760, LOC_Os07g01250, LOC_Os07g28060, LOC_Os01g65600,
LOC_Os10g39930, LOC_Os08g42510, LOC_Os01g39640, LOC_Os07g23430, LOC_Os08g02740, LOC_Os04g19650, LOC_Os02g13490, LOC_Os03g63450, LOC_Os04g16728, LOC_Os06g22650, LOC_Os12g42860, LOC_Os03g04890, LOC_Os10g17100, LOC_Os01g68570, LOC_Os03g25990, LOC_Os04g38060, LOC_Os08g09710, LOC_Os06g48970, LOC_Os09g08690, LOC_Os01g19970, LOC_Os10g20670, LOC_Os05g18774, LOC_Os07g43200, LOC_Os01g56130, LOC_Os09g26680,
LOC_Os04g12400, LOC_Os06g30510, LOC_Os03g14730, LOC_Os07g20820, LOC_Os12g07950, LOC_Os02g17100, LOC_Os03g47036, LOC_Os01g71000, LOC_Os09g31466, LOC_Os03g59060, LOC_Os07g27260, LOC_Os11g29220, LOC_Os01g50934, LOC_Os11g14090, LOC_Os01g41160, LOC_Os06g29000, LOC_Os07g02120, LOC_Os02g21860, LOC_Os06g51350, LOC_Os05g36040, LOC_Os03g05110, LOC_Os04g05550, LOC_Os01g43560, LOC_Os08g37350, LOC_Os01g36350,
LOC_Os11g30720, LOC_Os05g04260, LOC_Os02g02750, LOC_Os12g43000, LOC_Os02g04010, LOC_Os05g02260, LOC_Os11g23820, LOC_Os01g69970, LOC_Os11g23170, LOC_Os04g07540, LOC_Os03g03210, LOC_Os01g29570, LOC_Os02g25870, LOC_Os05g47540, LOC_Os12g27335, LOC_Os11g05556, LOC_Os10g17150, LOC_Os07g38440, LOC_Os02g10350, LOC_Os02g39160, LOC_Os11g40120, LOC_Os04g41580, LOC_Os09g06390, LOC_Os03g02150, LOC_Os02g39840,
LOC_Os08g04400, LOC_Os09g15960, LOC_Os02g33580, LOC_Os04g59040, LOC_Os11g03550, LOC_Os07g43960, LOC_Os06g28770, LOC_Os12g06490, LOC_Os05g38930, LOC_Os10g05280, LOC_Os09g10850, LOC_Os12g08970, LOC_Os01g07310, LOC_Os05g18880, LOC_Os02g45230, LOC_Os06g13030, LOC_Os02g06370, LOC_Os11g43280, LOC_Os09g02880, LOC_Os02g35520, LOC_Os03g02820, LOC_Os03g12710, LOC_Os11g16410, LOC_Os07g44230, LOC_Os09g34110,
LOC_Os01g18840, LOC_Os08g04340, LOC_Os03g48710, LOC_Os03g59580, LOC_Os07g36950, LOC_Os03g58160, LOC_Os01g07940, LOC_Os03g47230, LOC_Os03g48300, LOC_Os07g34020, LOC_Os01g66260, LOC_Os08g01020, LOC_Os02g53380, LOC_Os03g48090, LOC_Os04g44580, LOC_Os01g06600, LOC_Os11g06540, LOC_Os01g71250, LOC_Os12g20390, LOC_Os04g41270, LOC_Os01g70410, LOC_Os02g24640, LOC_Os04g42670, LOC_Os03g57120, LOC_Os11g34210
